Glyoxylate cycle in Nakamurella flava

Class: Carbohydrate metabolism. Proteins placed by automatic annotation (unreviewed entries).

Sub-pathway: (S)-malate from isocitrate
Step 2 of 2: malate synthase (EC 2.3.3.9). Genes: aceB (FDO65_13845, A0A4U6QF09)
  glyoxylate + acetyl-CoA + H2O = (S)-malate + CoA + H(+) [RHEA:18181]
